Path2Models BMID000000140937: Glutathione metabolism
Organism: Phaeosphaeria nodorum (strain SN15 / ATCC MYA-4574 / FGSC 10173)
22 reactions and 32 genes.
The model assigns no subsystems; reactions are grouped by the KEGG pathway of their KEGG reaction, so a group may be only a fragment of its pathway. Arrows are two-way because the pipeline did not curate directions.

1. D-glucose-6-phosphate:NADP+ 1-oxidoreductase (MNXR2456_i), EC 1.1.1.49
   H(+) + 6-O-phosphono-D-glucono-1,5-lactone + NADPH <=> NADP(+) + beta-D-glucose 6-phosphate(2-)  (intracellular)
   Genes: SNOG_09416

2. 6-phospho-D-gluconate:NADP+ 2-oxidoreductase (decarboxylating) (MNXR2793_i), EC 1.1.1.-, 1.1.1.44
   CO(2) + D-ribulose 5-phosphate(2-) + NADPH <=> 6-phosphonatooxy-D-gluconate + NADP(+)  (intracellular)
   Genes: SNOG_00430 or SNOG_15879

3. Isocitrate:NADP+ oxidoreductase (decarboxylating) (MNXR31729_i), EC 1.1.1.42
   CO(2) + 2-oxoglutarate + NADPH <=> NADP(+) + isocitrate(3-)  (intracellular)
   Genes: SNOG_01446 or SNOG_03647 or SNOG_06082

4. glutathione:NADP+ oxidoreductase (MNXR2826_i), EC 1.6.4.2, 1.8.1.7
   H(+) + glutathione disulfide(2-) + NADPH <=> NADP(+) + 2 glutathione  (intracellular)
   Genes: SNOG_05420

5. glutathione:hydrogen-peroxide oxidoreductase (MNXR2828_i), EC 1.11.1.9
   hydrogen peroxide + 2 glutathione <=> glutathione disulfide(2-) + 2 H2O  (intracellular)
   Genes: SNOG_10397

6. gamma-L-glutamyl-L-cysteine:glycine ligase (ADP-forming) (MNXR2832_i), EC 6.3.2.3
   H(+) + glutathione + ADP + phosphate <=> glycine + ATP + L-gamma-glutamyl-L-cysteinate(1-)  (intracellular)
   Genes: SNOG_09354

7. L-glutamate:L-cysteine gamma-ligase (ADP-forming) (MNXR32879_i), EC 6.3.2.2
   H(+) + L-gamma-glutamyl-L-cysteinate(1-) + ADP + phosphate <=> ATP + L-cysteine zwitterion + L-glutamate  (intracellular)
   Genes: SNOG_10433 or SNOG_10632

8. L-cysteinylglycine dipeptidase (MNXR718_i), EC 3.4.11.1, 3.4.11.2, 3.4.11.23, 3.4.13.-, 3.4.13.18, 3.4.13.3
   H2O + L-cysteinylglycine <=> glycine + L-cysteine zwitterion  (intracellular)
   Genes: SNOG_11675

9. R04951 (MNXR15854_i), EC 3.4.11.1, 3.4.11.2, 3.4.11.23, 3.4.13.-
   H2O + R-S-Cysteinylglycine <=> S-alkyl-L-cysteine + glycine  (intracellular)
   Genes: SNOG_11675

10. (5-Glutamyl)-peptide:amino-acid 5-glutamyltransferase (MNXR48635_i), EC 2.3.2.2
   H2O + R-S-Glutathione <=> H(+) + R-S-Cysteinylglycine + L-glutamate  (intracellular)
   Genes: SNOG_03494 or SNOG_06623

11. glutathione gamma-glutamylaminopeptidase (MNXR31648_i), EC 2.3.2.2, 3.4.11.4, 3.4.19.13
   H2O + glutathione <=> L-cysteinylglycine + L-glutamate  (intracellular)
   Genes: SNOG_03494 or SNOG_06623

12. glutathione:L-amino-acid 5-glutamyltransferase (MNXR54737_i), EC 2.3.2.2
   H(+) + an L-amino acid + glutathione <=> 5-L-glutamyl amino acid + L-cysteinylglycine  (intracellular)
   Genes: SNOG_03494 or SNOG_06623

13. 5-oxo-L-proline amidohydrolase (ATP-hydrolysing) (MNXR33124_i), EC 3.5.2.9
   2 H2O + ATP + 5-oxo-L-prolinate <=> H(+) + ADP + L-glutamate + phosphate  (intracellular)
   Genes: SNOG_00543 or SNOG_04179 or SNOG_08798 or SNOG_09512

14. RX:glutathione R-transferase (MNXR51629_i), EC 2.5.1.18
   hexyl group + R-S-Glutathione <=> glutathione + RX  (intracellular)
   Genes: SNOG_00220 or SNOG_02826 or SNOG_05786 or SNOG_05798 or SNOG_06360 or SNOG_07604 or SNOG_09550 or SNOG_11730 or SNOG_13853 or SNOG_15716

15. trypanathione:NADP+ oxidoreductase (MNXR15452_i), EC 1.8.1.12
   H(+) + trypanothione disulfide(1+) + NADPH <=> trypanothione(1+) + NADP(+)  (intracellular)
   Genes: SNOG_04815 or SNOG_10001

16. 2'-deoxyribonucleoside-diphosphate:trypanothione-disulfide 2'-oxidoreductase (MNXR18054_i), EC 1.17.4.1
   H2O + 2'-deoxyribonucleoside diphosphate + trypanothione disulfide(1+) <=> trypanothione(1+) + ribonucleoside diphosphate  (intracellular)
   Genes: SNOG_04815 or SNOG_10001

17. trypanothione:hydroperoxide oxidoreductase (MNXR60754_i), EC 1.11.1.15
   H2O + trypanothione disulfide(1+) + a primary alcohol <=> trypanothione(1+) + alkyl hydroperoxide  (intracellular)
   Genes: SNOG_04815 or SNOG_10001

18. 2'-deoxyribonucleoside-diphosphate:tryparedoxin-disulfide 2'-oxidoreductase (MNXR18053_i), EC 1.17.4.1
   H2O + 2'-deoxyribonucleoside diphosphate + Tryparedoxin disulfide <=> ribonucleoside diphosphate + Tryparedoxin  (intracellular)
   Genes: SNOG_04815 or SNOG_10001

19. L-ornithine carboxy-lyase (putrescine-forming) (MNXR3986_i), EC 4.1.1.17
   H(+) + L-ornithinium(1+) <=> putrescine + CO(2)  (intracellular)
   Genes: SNOG_03643

20. S-adenosylmethioninamine:putrescine 3-aminopropyltransferase (MNXR4892_i), EC 2.5.1.16
   H(+) + spermidine(3+) + 5'-S-methyl-5'-thioadenosine <=> putrescine + S-adenosylmethioninaminium  (intracellular)
   Genes: SNOG_10727

21. S-adenosylmethioninamine:spermidine 3-aminopropyltransferase (MNXR4895_i), EC 2.5.1.16, 2.5.1.22
   H(+) + 5'-S-methyl-5'-thioadenosine + spermine(4+) <=> spermidine(3+) + S-adenosylmethioninaminium  (intracellular)
   Genes: SNOG_10727

22. S-adenosylmethioninamine:cadaverine 3-aminopropyltransferase (MNXR60752_i), EC 2.5.1.16
   H(+) + 5'-S-methyl-5'-thioadenosine + aminopropylcadaverine <=> S-adenosylmethioninaminium + cadaverine  (intracellular)
   Genes: SNOG_10727